A KEGG organism pathway
Organism: Anseongella ginsenosidimutans (Prokaryotes > Bacteria > Bacteroidota > Anseongella)
Derived from the reference map by orthology, which does not show that the pathway is active here.

Reactions
  Nitrite => Ammonia. Ammonia + 3 NAD+ + 2 H2O <=> Nitrite + 3 NADH + 3 H+ (R00787, EC 1.7.1.15). Catalysed by nitrite reductase (NADH) large subunit: nirB (FRZ59_01585); nitrite reductase (NADH) small subunit: nirD (FRZ59_01590).
  Ammonia => L-Glutamine. ATP + L-Glutamate + Ammonia <=> ADP + Orthophosphate + L-Glutamine (R00253, EC 6.3.1.2). Catalysed by glutamine synthetase: FRZ59_13950.
  L-Glutamate <=> Ammonia. L-Glutamate + NAD+ + H2O <=> 2-Oxoglutarate + Ammonia + NADH + H+ (R00243, EC 1.4.1.3). Catalysed by glutamate dehydrogenase (NAD(P)+): FRZ59_11190.
  L-Glutamate <=> Ammonia. L-Glutamate + NADP+ + H2O <=> 2-Oxoglutarate + Ammonia + NADPH + H+ (R00248, EC 1.4.1.13, 1.4.1.3, 1.4.1.4). Catalysed by glutamate dehydrogenase (NAD(P)+): FRZ59_11190; glutamate dehydrogenase (NADP+): FRZ59_14315; glutamate synthase (NADPH) small chain: FRZ59_01915.
  L-Glutamine => L-Glutamate. 2 L-Glutamate + NADP+ <=> L-Glutamine + 2-Oxoglutarate + NADPH + H+ (R00114, EC 1.4.1.13). Catalysed by glutamate synthase (NADPH) small chain: FRZ59_01915.
  CO2 => HCO3-. HCO3- + H+ <=> CO2 + H2O (R10092, EC 4.2.1.1). Catalysed by carbonic anhydrase: FRZ59_09875.

Other genes on the map
  FRZ59_01610: MFS transporter [K02575]

Name of this pathway: Nitrogen metabolism - Anseongella ginsenosidimutans
KEGG pathway agd00910
Class: Metabolism > Energy metabolism
